Polypeptide chain elongation in Actinomadura rudentiformis

Class: Protein biosynthesis. Proteins placed by automatic annotation (unreviewed entries).

Other members. Genes: efp (F8566_36730, A0A6H9YGU9)
